Organism: Tenebrio molitor. Proteins placed by automatic annotation (unreviewed entries).

Sub-pathway: CTP from cytidine
Step 1 of 3: uridine/cytidine kinase (EC 2.7.1.48). Genes: GEV33_009845 (A0A8J6L9C7)
  cytidine + ATP = CMP + ADP + H(+) [RHEA:24674]
  uridine + ATP = UMP + ADP + H(+) [RHEA:16825]

Pathway: CTP biosynthesis via salvage pathway (pyrimidine metabolism) in Tenebrio molitor.
